MapMan bin: RNA processing > pre-mRNA splicing > spliceosome-associated non-snRNP MOS4-associated complex (MAC) > associated components > component SYF2
Species: Glycine max
Database: MapMan bin assignment (PLAZA 5.0)
Identifier: 16.2.5.2.7
Parent bin: RNA processing > pre-mRNA splicing > spliceosome-associated non-snRNP MOS4-associated complex (MAC) > associated components

Genes assigned to this bin (2):
- LOC100787714 (pre-mRNA-splicing factor syf2-like)
- LOC100811651 (pre-mRNA-splicing factor syf2)
